Organism: Streptomyces diacarni. Proteins placed by automatic annotation (unreviewed entries).

Member. Genes: hypF (DTL70_25905, A0A367EKH7)
  C-terminal L-cysteinyl-[HypE protein] + carbamoyl phosphate + ATP + H2O = C-terminal S-carboxamide-L-cysteinyl-[HypE protein] + AMP + phosphate + diphosphate + H(+) [RHEA:55636]

Pathway: [NiFe] hydrogenase maturation (protein modification) in Streptomyces diacarni.
